A KEGG organism pathway
Organism: Carlito syrichta (Philippine tarsier) (Eukaryotes > Animals > Mammals > Primates)
Genes are placed on KEGG's reference pathway by orthology. The organism may not use every step.

## Interactions and regulation (reference wiring, genes placed by orthology)
* Key: -> activation, -| inhibition, => induced expression, =| repressed expression, --- binding, -+- dissociation, ..> indirect effect, -/- lost interaction, ... state change.
* TLR2 -> MYD88
* MYD88 -> IRAK4/IRAK1
* IRAK4/IRAK1 -> TAB2
* NFKB1/RELA -+- NFKBIB/NFKBIA/NFKBIE
* NFKB1/RELA => TNF; IL6
* FAS -> FADD
* FADD -> CASP8
* CASP8 -> 103257846 [CASP3]; BID
* BID -> BAX/BAK1
* BAX/BAK1 -> 103255326 [CYC]/110596190 [CYC]/103274909 [CYC] (indirect effect)
* 103255326 [CYC]/110596190 [CYC]/103274909 [CYC] -> APAF1
* APAF1 -> CASP9
* CASP9 -> 103257846 [CASP3]
* EIF2AK2 group (EIF2AK2, 103255383 [EIF2AK2], 103271660 [EIF2AK2], 103271661 [EIF2AK2]) -> FADD
* RIGI -> MAVS
* MAVS -> the complex of TRAF6 + MAP3K7 + TAB2; TRAF3
* the complex of TRAF6 + MAP3K7 + TAB2 -> CHUK/IKBKB/IKBKG (phosphorylation)
* CHUK/IKBKB/IKBKG phosphorylates NFKBIB/NFKBIA/NFKBIE
* TRAF3 -> the complex of TBK1 + IKBKE
* the complex of TBK1 + IKBKE -> IRF3 (phosphorylation)
* IRF3 => 103260907 [IFNA] group (103260907 [IFNA], 103260908 [IFNA], 103260910 [IFNA], 103274154 [IFNA], 103274155 [IFNA], 103274156 [IFNA], 103274157 [IFNA], 103274161 [IFNA], 103274163 [IFNA], 103274165 [IFNA], 103274168 [IFNA]); IFNB1
* IFNB1 group (IFNB1, 103260907 [IFNA], 103260908 [IFNA], 103260910 [IFNA], 103274154 [IFNA], 103274155 [IFNA], 103274156 [IFNA], 103274157 [IFNA], 103274161 [IFNA], 103274163 [IFNA], 103274165 [IFNA], 103274168 [IFNA]) -> IFNAR1/103269362 [IFNAR2]
* IFNAR1/103269362 [IFNAR2] -> JAK1; TYK2
* JAK1 -> the complex of STAT1 + 103258295 [STAT2] + IRF9
* the complex of STAT1 + 103258295 [STAT2] + IRF9 => EIF2AK2 group; OAS1 group (OAS1, OAS3, 103264100 [OAS], 103264101 [OAS], 103259695 [OAS]); CXCL10; ISG15
* TYK2 -> the complex of STAT1 + 103258295 [STAT2] + IRF9
* the complex of TAP1/TAP2 + TAPBP --- the complex of PDIA3 + CALR/103269400 [CALR]
* the complex of PDIA3 + CALR/103269400 [CALR] --- 103251393 [MHC1] group (103251393 [MHC1], 103273534 [MHC1], 103268467 [MHC1], 103271436 [MHC1], 103273536 [MHC1], 103276998 [MHC1], 103277080 [MHC1])
* 103251393 [MHC1] group --- B2M
* the complex of SIN3A + 103249826 [SAP30] + CIRSR + HDAC2/HDAC1/103275368 [HDAC1_2] -| RBPJ/RBPJL
* RBPJ/RBPJL => CR2; HES1; FCER2; MYC
* USP7 -> TP53
* TP53 => CDKN1A; 103266579 [GADD45]; BAX; BAK1; DDB2; POLK
* TRAF3/TRAF5 -> PIK3CD group (PIK3CD, PIK3CA, PIK3CB, PIK3R1, PIK3R3); MAP3K14 (indirect effect)
* MAP3K14 -> CHUK (phosphorylation)
* CHUK -> RELB (phosphorylation)
* RELB => FCER2; ENTPD3/ENTPD1/ENTPD8; CD40; CD44; ITGAL; CD58; ICAM1; VIM/103262495 [VIM]; TNFAIP3; BCL2
* PIK3CD group -> Phosphatidylinositol-3,4,5-trisphosphate
* Phosphatidylinositol-3,4,5-trisphosphate -> AKT1/AKT2/103254239 [AKT]
* NFKB1/RELA => FCER2; ENTPD3/ENTPD1/ENTPD8; CD40; CD44; ITGAL; CD58; ICAM1; VIM/103262495 [VIM]; TNFAIP3; BCL2
* 103250373 [MDM2] -| TP53 (ubiquitination)
* TRADD -> MAP3K14 (indirect effect)
* TRADD -> the complex of TRAF6 + TAB2 + MAP3K7; the complex of TRAF2 + RIPK1
* the complex of TRAF2 + RIPK1 -> MAP2K3/103254297 [MAP2K6]
* MAP2K3/103254297 [MAP2K6] -> MAPK11 group (MAPK11, MAPK12, MAPK13, MAPK14) (phosphorylation)
* MAPK11 group -> JUN (phosphorylation)
* JUN => FCER2; ENTPD3/ENTPD1/ENTPD8; CD40; CD44; ITGAL; CD58; ICAM1; VIM/103262495 [VIM]; TNFAIP3; BCL2
* MAP3K7 -> CHUK/IKBKB/IKBKG; MAP2K4/MAP2K7 (phosphorylation)
* MAP2K4/MAP2K7 -> MAPK9/MAPK8/MAPK10 (phosphorylation)
* MAPK9/MAPK8/MAPK10 -> JUN (phosphorylation)
* NEDD4 -| LYN; SYK (ubiquitination)
* SYK -> PIK3CD group
* PIK3CD group -> RAC1/103264336 [RAC1]
* LYN -> PIK3CD group
* SKP2 -| CDKN1B (ubiquitination)
* CDKN1B -| the complex of CDK4/103276439 [CDK6] + CCND1/CCND2/CCND3; the complex of CDK2 + CCNA2 group (CCNA2, CCNA1, CCNE1, CCNE2)
* the complex of CDK2 + CCNA2 group phosphorylates RB1
* RB1 -+- E2F1/E2F2/E2F3
* the complex of CDK4/103276439 [CDK6] + CCND1/CCND2/CCND3 phosphorylates RB1
* CDKN1A -| the complex of CDK4/103276439 [CDK6] + CCND1/CCND2/CCND3; the complex of CDK2 + CCNA2 group
* SKP2 -> RB1 (ubiquitination)
* LYN -> the complex of BTK + BLNK
* LYN -> LYN (indirect effect)
* the complex of BTK + BLNK -> PLCG2
* PLCG2 -> D-myo-Inositol 1,4,5-trisphosphate
* SYK -> the complex of BTK + BLNK
* SYK -> SYK (indirect effect)

## Genes
* CR2 (103270786): complement receptor type 2 isoform X1 [K04012]
* CD19 (103252092): B-lymphocyte antigen CD19 isoform X1 [K06465]
* 103262681: HLA class II histocompatibility antigen, DP beta 1 chain-like isoform X2 [K06752]
* 103262695: HLA class II histocompatibility antigen, DP alpha 1 chain-like [K06752]
* 103271929: HLA class II histocompatibility antigen, DM beta chain isoform X2 [K06752]
* 103271936: HLA class II histocompatibility antigen, DO beta chain isoform X1 [K06752]
* 103272282: HLA class II histocompatibility antigen, DR alpha chain [K06752]
* 103262757: HLA class II histocompatibility antigen, DO alpha chain [K06752]
* 103256945: SLA class II histocompatibility antigen, DQ haplotype D alpha chain-like [K06752]
* 103266905: HLA class II histocompatibility antigen, DQ beta 1 chain-like isoform X2 [K06752]
* 103267365: HLA class II histocompatibility antigen, DRB1-1 beta chain-like [K06752]
* 103267988: LOW QUALITY PROTEIN: HLA class II histocompatibility antigen, DRB1-9 beta chain-like [K06752]
* TLR2 (103274468): toll-like receptor 2 [K10159]
* MYD88 (103270832): myeloid differentiation primary response protein MyD88 isoform X1 [K04729]
* IRAK4 (103276369): interleukin-1 receptor-associated kinase 4 [K04733; EC 2.7.11.1]
* IRAK1 (103274081): interleukin-1 receptor-associated kinase 1 [K04730; EC 2.7.11.1]
* TRAF6 (103263671): TNF receptor-associated factor 6 [K03175; EC 2.3.2.27]
* TAB2 (103254079): TGF-beta-activated kinase 1 and MAP3K7-binding protein 2 [K04404]
* MAP3K7 (103259721): mitogen-activated protein kinase kinase kinase 7 isoform X2 [K04427; EC 2.7.11.25]
* CHUK (103263189): inhibitor of nuclear factor kappa-B kinase subunit alpha [K04467; EC 2.7.11.10]
* IKBKB (103256847): inhibitor of nuclear factor kappa-B kinase subunit beta isoform X1 [K07209; EC 2.7.11.10]
* IKBKG (103255498): NF-kappa-B essential modulator [K07210]
* NFKBIA (103273993): NF-kappa-B inhibitor alpha [K04734]
* NFKB1 (103274648): nuclear factor NF-kappa-B p105 subunit isoform X1 [K02580]
* RELA (103252103): transcription factor p65 [K04735]
* TNF (103270149): tumor necrosis factor [K03156]
* IL6 (103268608): interleukin-6 [K05405]
* RIGI (103263504): probable ATP-dependent RNA helicase DDX58 [K12646; EC 5.6.2.6]
* MAVS (103268983): mitochondrial antiviral-signaling protein [K12648]
* TRAF3 (103250762): TNF receptor-associated factor 3 isoform X1 [K03174]
* TBK1 (103271912): serine/threonine-protein kinase TBK1 [K05410; EC 2.7.11.10]
* IKBKE (103257998): inhibitor of nuclear factor kappa-B kinase subunit epsilon isoform X2 [K07211; EC 2.7.11.10]
* IRF3 (103249777): interferon regulatory factor 3 isoform X2 [K05411]
* 103260907: interferon alpha [K05414]
* 103260908: interferon alpha [K05414]
* 103260910: interferon alpha [K05414]
* 103274154: interferon alpha [K05414]
* 103274155: interferon alpha [K05414]
* 103274156: interferon alpha [K05414]
* 103274157: interferon alpha [K05414]
* 103274161: interferon alpha [K05414]
* 103274163: interferon alpha [K05414]
* 103274165: interferon alpha [K05414]
* 103274168: interferon alpha [K05414]
* IFNB1 (103260915): interferon beta [K05415]
* IFNAR1 (103269359): interferon alpha/beta receptor 1 [K05130]
* 103269362: interferon alpha/beta receptor 2 [K05131]
* JAK1 (103262860): tyrosine-protein kinase JAK1 [K11217; EC 2.7.10.2]
* TYK2 (103250948): non-receptor tyrosine-protein kinase TYK2 [K11219; EC 2.7.10.2]
* STAT1 (103256404): signal transducer and activator of transcription 1-alpha/beta isoform X1 [K11220]
* 103258295: LOW QUALITY PROTEIN: signal transducer and activator of transcription 2-like [K11221]
* IRF9 (103272248): interferon regulatory factor 9 [K04693]
* EIF2AK2 (103271654): interferon-induced, double-stranded RNA-activated protein kinase isoform X1 [K16195; EC 2.7.11.1]
* 103255383: interferon-induced, double-stranded RNA-activated protein kinase-like [K16195; EC 2.7.11.1]
* 103271660: interferon-induced, double-stranded RNA-activated protein kinase-like [K16195; EC 2.7.11.1]
* 103271661: interferon-induced, double-stranded RNA-activated protein kinase-like [K16195; EC 2.7.11.1]
* OAS1 (103264095): 2'-5'-oligoadenylate synthase 1 isoform X1 [K14216; EC 2.7.7.84]
* 103264100: 2'-5'-oligoadenylate synthase 2-like [K14216; EC 2.7.7.84]
* 103264101: 2'-5'-oligoadenylate synthase 2-like [K14216; EC 2.7.7.84]
* OAS3 (103264102): 2'-5'-oligoadenylate synthase 3 [K14216; EC 2.7.7.84]
* 103259695: LOW QUALITY PROTEIN: 2'-5'-oligoadenylate synthase 2-like [K14216; EC 2.7.7.84]
* CXCL10 (103271589): C-X-C motif chemokine 10 [K12671]
* ISG15 (103250044): ubiquitin-like protein ISG15 [K12159]
* FAS (103273943): tumor necrosis factor receptor superfamily member 6 [K04390]
* FADD (103262441): FAS-associated death domain protein [K02373]
* CASP8 (103273365): caspase-8 [K04398; EC 3.4.22.61]
* BID (103274231): BH3-interacting domain death agonist [K04726]
* BCL2L11 (103255208): bcl-2-like protein 11 isoform X1 [K16341]
* BCL2 (103274703): apoptosis regulator Bcl-2 [K02161]
* BAX (103256231): apoptosis regulator BAX isoform X1 [K02159]
* BAK1 (103262464): bcl-2 homologous antagonist/killer [K14021]
* 103255326: cytochrome c [K08738]
* 110596190: cytochrome c [K08738]
* 103274909: cytochrome c [K08738]
* APAF1 (103251017): apoptotic protease-activating factor 1 isoform X1 [K02084]
* CASP9 (103260483): caspase-9 [K04399; EC 3.4.22.62]
* 103257846: caspase-3 [K02187; EC 3.4.22.56]
* 103270208: T-cell receptor beta chain V region [K10785]
* 103270219: T-cell receptor beta chain V region [K10785]
* CD3E (103252367): T-cell surface glycoprotein CD3 epsilon chain [K06451]
* CD3G (103252237): T-cell surface glycoprotein CD3 gamma chain [K06452]
* CD3D (103252246): T-cell surface glycoprotein CD3 delta chain isoform X1 [K06450]
* CD247 (103252862): T-cell surface glycoprotein CD3 zeta chain [K06453]
* 103250392: 26S proteasome regulatory subunit T1 [K03061]
* 103265114: 26S proteasome regulatory subunit T1 [K03061]
* PSMC1 (103252809): 26S protease regulatory subunit 4 [K03062]
* PSMC4 (103257018): 26S protease regulatory subunit 6B isoform X1 [K03063]
* PSMC6 (103275752): 26S protease regulatory subunit 10B [K03064]
* PSMC3 (103256297): 26S protease regulatory subunit 6A [K03065]
* PSMC5 (103252067): 26S protease regulatory subunit 8 isoform X2 [K03066]
* PSMD2 (103265072): 26S proteasome non-ATPase regulatory subunit 2 isoform X1 [K03028]
* 103257341: 26S proteasome regulatory subunit N2 [K03032]
* PSMD3 (103267584): 26S proteasome non-ATPase regulatory subunit 3 isoform X1 [K03033]
* PSMD12 (103271133): 26S proteasome non-ATPase regulatory subunit 12 [K03035]
* PSMD11 (103251065): 26S proteasome non-ATPase regulatory subunit 11 [K03036]
* PSMD6 (103254114): 26S proteasome non-ATPase regulatory subunit 6 isoform X1 [K03037]
* 103272535: 26S proteasome regulatory subunit N8 [K03038]
* PSMD13 (103254938): 26S proteasome non-ATPase regulatory subunit 13 isoform X1 [K03039]
* PSMD4 (103274334): 26S proteasome non-ATPase regulatory subunit 4 isoform X2 [K03029]
* PSMD14 (103251331): 26S proteasome non-ATPase regulatory subunit 14 [K03030]
* PSMD8 (103276877): 26S proteasome non-ATPase regulatory subunit 8 [K03031]
* ADRM1 (103259777): proteasomal ubiquitin receptor ADRM1 [K06691]
* SEM1 (110595742): 26S proteasome complex subunit SEM1 [K10881]
* TAP1 (103271934): antigen peptide transporter 1 [K05653; EC 7.4.2.14]
* TAP2 (103271932): antigen peptide transporter 2 [K05654; EC 7.4.2.14]
* TAPBP (103262563): tapasin [K08058]
* PDIA3 (103262024): protein disulfide-isomerase A3 [K08056; EC 5.3.4.1]
* CALR (103249397): calreticulin [K08057]
* 103269400: calreticulin [K08057]
* 103251393: class I histocompatibility antigen, Gogo-B*0101 alpha chain-like [K06751]
* 103273534: HLA class I histocompatibility antigen, B-15 alpha chain-like [K06751]
* 103268467: patr class I histocompatibility antigen, B-2 alpha chain-like isoform X1 [K06751]
* 103271436: HLA class I histocompatibility antigen, A-11 alpha chain-like [K06751]
* 103273536: HLA class I histocompatibility antigen, B-15 alpha chain-like [K06751]
* 103276998: HLA class I histocompatibility antigen, B-37 alpha chain-like [K06751]
* 103277080: HLA class I histocompatibility antigen, A-23 alpha chain-like [K06751]
* B2M (103254879): beta-2-microglobulin [K08055]
* SNW1 (103265674): SNW domain-containing protein 1 isoform X1 [K06063]
* SIN3A (103266070): paired amphipathic helix protein Sin3a [K11644]
* HDAC2 (103269606): histone deacetylase 2 [K06067; EC 3.5.1.98]
* HDAC1 (103269170): histone deacetylase 1 isoform X1 [K06067; EC 3.5.1.98]
* 103275368: histone deacetylase 1 [K06067; EC 3.5.1.98]
* 103249826: histone deacetylase complex subunit SAP30L [K19202]
* CIRSR (103267146): corepressor interacting with RBPJ 1 [K06066]
* RBPJ (103257989): recombining binding protein suppressor of hairless isoform X2 [K06053]
* RBPJL (103259852): recombining binding protein suppressor of hairless-like protein [K06053]
* HES1 (103254216): transcription factor HES-1 [K06054]
* FCER2 (103257927): low affinity immunoglobulin epsilon Fc receptor [K06468]
* MYC (103264057): myc proto-oncogene protein [K04377]
* USP7 (103262979): ubiquitin carboxyl-terminal hydrolase 7 isoform X1 [K11838; EC 3.4.19.12]
* 103250373: E3 ubiquitin-protein ligase Mdm2-like [K06643; EC 2.3.2.27]
* TP53 (103264637): cellular tumor antigen p53 [K04451]
* CDKN1A (103266974): cyclin-dependent kinase inhibitor 1 [K06625]
* 103266579: growth arrest and DNA damage-inducible protein GADD45 alpha-like [K04402]
* DDB2 (103261208): DNA damage-binding protein 2 isoform X1 [K10140]
* POLK (103253831): DNA polymerase kappa [K03511; EC 2.7.7.7]
* TRAF5 (103260228): TNF receptor-associated factor 5 isoform X2 [K09849]
* PIK3CD (103251553): phosphatidylinositol 4,5-bisphosphate 3-kinase catalytic subunit delta isoform isoform X1 [K00922; EC 2.7.1.153]
* PIK3CA (103266233): phosphatidylinositol 4,5-bisphosphate 3-kinase catalytic subunit alpha isoform [K00922; EC 2.7.1.153]
* PIK3CB (103276054): phosphatidylinositol 4,5-bisphosphate 3-kinase catalytic subunit beta isoform isoform X2 [K00922; EC 2.7.1.153]
* PIK3R1 (103262537): phosphatidylinositol 3-kinase regulatory subunit alpha isoform X2 [K02649]
* PIK3R3 (103272136): phosphatidylinositol 3-kinase regulatory subunit gamma isoform X2 [K02649]
* AKT1 (103257728): LOW QUALITY PROTEIN: RAC-alpha serine/threonine-protein kinase [K04456; EC 2.7.11.1]
* 103254239: RAC-gamma serine/threonine-protein kinase [K04456; EC 2.7.11.1]
* AKT2 (103263958): RAC-beta serine/threonine-protein kinase [K04456; EC 2.7.11.1]
* MAP3K14 (103262848): mitogen-activated protein kinase kinase kinase 14 [K04466; EC 2.7.11.25]
* RELB (103253541): transcription factor RelB [K09253]
* TRADD (103269228): tumor necrosis factor receptor type 1-associated DEATH domain protein isoform X2 [K03171]
* NFKBIB (103276940): NF-kappa-B inhibitor beta isoform X2 [K02581]
* NFKBIE (103271240): NF-kappa-B inhibitor epsilon [K05872]
* MAP2K4 (103274589): dual specificity mitogen-activated protein kinase kinase 4 isoform X1 [K04430; EC 2.7.12.2]
* MAP2K7 (103251143): dual specificity mitogen-activated protein kinase kinase 7 [K04431; EC 2.7.12.2]
* MAPK9 (103252280): mitogen-activated protein kinase 9 isoform X1 [K04440; EC 2.7.11.24]
* MAPK8 (103272968): mitogen-activated protein kinase 8 isoform X5 [K04440; EC 2.7.11.24]
* MAPK10 (103255312): mitogen-activated protein kinase 10 isoform X1 [K04440; EC 2.7.11.24]
* TRAF2 (103252426): TNF receptor-associated factor 2 [K03173; EC 2.3.2.27]
* RIPK1 (103272007): receptor-interacting serine/threonine-protein kinase 1 [K02861; EC 2.7.11.1]
* MAP2K3 (103264569): dual specificity mitogen-activated protein kinase kinase 3 [K04432; EC 2.7.12.2]
* 103254297: LOW QUALITY PROTEIN: dual specificity mitogen-activated protein kinase kinase 6 [K04433; EC 2.7.12.2]
* MAPK11 (103249454): mitogen-activated protein kinase 11 [K04441; EC 2.7.11.24]
* MAPK12 (103249455): mitogen-activated protein kinase 12 [K04441; EC 2.7.11.24]
* MAPK13 (103263392): mitogen-activated protein kinase 13 [K04441; EC 2.7.11.24]
* MAPK14 (103263391): mitogen-activated protein kinase 14 [K04441; EC 2.7.11.24]
* JUN (103274529): transcription factor AP-1 [K04448]
* ENTPD3 (103255971): ectonucleoside triphosphate diphosphohydrolase 3 [K01510; EC 3.6.1.5]
* ENTPD1 (103256299): ectonucleoside triphosphate diphosphohydrolase 1 isoform X1 [K01510; EC 3.6.1.5]
* ENTPD8 (103275022): ectonucleoside triphosphate diphosphohydrolase 8 [K01510; EC 3.6.1.5]
* CD40 (103260263): tumor necrosis factor receptor superfamily member 5 isoform X2 [K03160]
* CD44 (103272101): CD44 antigen [K06256]
* ITGAL (103260120): integrin alpha-L [K05718]
* CD58 (103276097): lymphocyte function-associated antigen 3 isoform X1 [K06492]
* ICAM1 (103262952): intercellular adhesion molecule 1 [K06490]
* 103262495: vimentin isoform X1 [K07606]
* VIM (103258679): vimentin isoform X1 [K07606]
* TNFAIP3 (103268872): tumor necrosis factor alpha-induced protein 3 [K11859; EC 3.4.19.12]
* 103273032: signal transducer and activator of transcription 3 [K04692]
* STAT3 (103267743): LOW QUALITY PROTEIN: signal transducer and activator of transcription 3 [K04692]
* 103277171: LOW QUALITY PROTEIN: signal transducer and activator of transcription 3-like [K04692]
* LYN (103259066): tyrosine-protein kinase Lyn isoform X1 [K05854; EC 2.7.10.2]
* SYK (103261598): tyrosine-protein kinase SYK isoform X1 [K05855; EC 2.7.10.2]
* NEDD4 (103265389): E3 ubiquitin-protein ligase NEDD4 isoform X1 [K10591; EC 2.3.2.26]
* 103264336: ras-related C3 botulinum toxin substrate 1 [K04392]
* RAC1 (103273938): ras-related C3 botulinum toxin substrate 1 [K04392]
* BTK (103254974): tyrosine-protein kinase BTK isoform X1 [K07370; EC 2.7.10.2]
* BLNK (103261489): B-cell linker protein [K07371]
* PLCG2 (103267377): 1-phosphatidylinositol 4,5-bisphosphate phosphodiesterase gamma-2 [K05859; EC 3.1.4.11]
* SKP2 (103251986): S-phase kinase-associated protein 2 [K03875]
* CDKN1B (103264812): LOW QUALITY PROTEIN: cyclin-dependent kinase inhibitor 1B [K06624]
* CCND1 (103252197): G1/S-specific cyclin-D1 [K04503]
* CCND2 (103250109): G1/S-specific cyclin-D2 [K10151]
* CCND3 (103264876): G1/S-specific cyclin-D3 isoform X1 [K10152]
* CDK4 (103264423): cyclin-dependent kinase 4 [K02089; EC 2.7.11.22]
* 103276439: cyclin-dependent kinase 6 [K02091; EC 2.7.11.22]
* CCNA2 (103270886): cyclin-A2 [K06627]
* CCNA1 (103262730): cyclin-A1 [K06627]
* CCNE1 (103267956): G1/S-specific cyclin-E1 [K06626]
* CCNE2 (103277250): G1/S-specific cyclin-E2 isoform X1 [K06626]
* CDK2 (103266414): cyclin-dependent kinase 2 isoform X1 [K02206; EC 2.7.11.22]
* RB1 (103259274): retinoblastoma-associated protein [K06618]
* E2F1 (103253965): transcription factor E2F1 [K17454]
* E2F2 (103264171): transcription factor E2F2 [K09389]
* E2F3 (103260979): transcription factor E2F3 [K06620]

## Compounds on the reference map, across all species
Calcium cation; D-myo-Inositol 1,4,5-trisphosphate; Phosphatidylinositol-3,4,5-trisphosphate

This pathway is Epstein-Barr virus infection - Carlito syrichta (Philippine tarsier).
KEGG pathway csyr05169
Class: Human Diseases > Infectious disease: viral

Epstein-Barr virus (EBV) is a gamma-herpes virus that widely infects human populations predominantly at an early age but remains mostly asymptomatic. EBV has been linked to a wide spectrum of human malignancies, including nasopharyngeal carcinoma and other hematologic cancers, like Hodgkin's lymphoma, Burkitt's lymphoma (BL), B-cell immunoblastic lymphoma in HIV patients, and posttransplant-associated lymphoproliferative diseases.  EBV has the unique ability to establish life-long latent infection in primary human B lymphocytes. During latent infection, EBV expresses a small subset of genes, including 6 nuclear antigens (EBNA-1, -2, -3A, -3B, -3C, and -LP), 3 latent membrane proteins (LMP-1, -2A, and -2B), 2 small noncoding RNAs (EBER-1 and 2). On the basis of these latent gene expression, three different latency patterns associated with the types of cancers are recognized.

## Related pathways
* Proteasome; MAPK signaling pathway; Calcium signaling pathway; NF-kappa B signaling pathway; Cell cycle; p53 signaling pathway; Apoptosis; Antigen processing and presentation; Toll-like receptor signaling pathway; RIG-I-like receptor signaling pathway; JAK-STAT signaling pathway; B cell receptor signaling pathway
